MapMan bin: Multi-process regulation > circadian clock system > evening element regulation > Evening Complex (EC)
Species: Arabidopsis thaliana
Database: MapMan bin assignment (PLAZA 5.0)
Identifier: 27.1.6.3
Parent bin: Multi-process regulation > circadian clock system > evening element regulation
Child terms with annotated genes: Multi-process regulation > circadian clock system > evening element regulation > Evening Complex (EC) > component LUX (2); Multi-process regulation > circadian clock system > evening element regulation > Evening Complex (EC) > component ELF3 (2); Multi-process regulation > circadian clock system > evening element regulation > Evening Complex (EC) > component ELF4 (5)

Multi-process regulation > circadian clock system > evening element regulation > Evening Complex (EC) > component LUX (2):
- BOA (Homeodomain-like superfamily protein)
- PCL1 (Homeodomain-like superfamily protein)

Multi-process regulation > circadian clock system > evening element regulation > Evening Complex (EC) > component ELF3 (2):
AT3G21320, ELF3

Multi-process regulation > circadian clock system > evening element regulation > Evening Complex (EC) > component ELF4 (5):
ELF4, ELF4-L1, ELF4-L2, ELF4-L3, ELF4-L4
